Pathway: Caprolactam degradation - Mixta hanseatica
KEGG pathway mhan00930
Organism: Mixta hanseatica (Prokaryotes > Bacteria > Enterobacteria > Mixta)
Projected from a reference pathway through KEGG orthologs, so not all of it need apply to this organism.
Only part of this genome's gene assignments is listed here.
Class: Metabolism > Xenobiotics biodegradation and metabolism

Reactions
- 5-Carboxy-2-pentenoyl-CoA => (3S)-3-Hydroxyadipyl-CoA. 5-Carboxy-2-pentenoyl-CoA + H2O <=> (3S)-3-Hydroxyadipyl-CoA (R06942, EC 4.2.1.17). Catalysed by 3-hydroxyacyl-CoA dehydrogenase / enoyl-CoA hydratase / 3-hydroxybutyryl-CoA epimerase: fadJ (K6958_14235); 3-hydroxyacyl-CoA dehydrogenase / enoyl-CoA hydratase / 3-hydroxybutyryl-CoA epimerase / enoyl-CoA isomerase: fadB (K6958_18920).
- (3S)-3-Hydroxyadipyl-CoA => 3-Oxoadipyl-CoA. (3S)-3-Hydroxyadipyl-CoA + NAD+ <=> 3-Oxoadipyl-CoA + NADH + H+ (R06941, EC 1.1.1.35). Catalysed by 3-hydroxyacyl-CoA dehydrogenase / enoyl-CoA hydratase / 3-hydroxybutyryl-CoA epimerase: fadJ; 3-hydroxyacyl-CoA dehydrogenase / enoyl-CoA hydratase / 3-hydroxybutyryl-CoA epimerase / enoyl-CoA isomerase: fadB.
